Polyunsaturated fatty acid biosynthesis in Cathartes aura

Class: Lipid metabolism. Proteins placed by automatic annotation (unreviewed entries).

Other members. Genes: N323_11235 (A0A091LGF6)
